Solute transport > carrier-mediated transport > APC superfamily > NCS-2 family
Durio zibethinus, MapMan bin assignment (PLAZA 5.0)

Identifier: 24.2.3.3
Parent bin: Solute transport > carrier-mediated transport > APC superfamily
Child terms with annotated genes: Solute transport > carrier-mediated transport > APC superfamily > NCS-2 family > purine transporter (AZG) (4); Solute transport > carrier-mediated transport > APC superfamily > NCS-2 family > solute transporter (NAT) (19)

Solute transport > carrier-mediated transport > APC superfamily > NCS-2 family > purine transporter (AZG) (4):
- Duzib114G0763
- Duzib128G1349
- Duzib205G0945
- Duzib212G1047

Solute transport > carrier-mediated transport > APC superfamily > NCS-2 family > solute transporter (NAT) (19):
- Duzib041G0369
- Duzib052G0811
- Duzib068G0889
- Duzib084G0943
- Duzib093G2173
- Duzib116G0516
- Duzib132G0010
- Duzib133G0268
- Duzib138G0458
- Duzib147G1644
- Duzib160G0746
- Duzib168G1847
- Duzib168G2079
- Duzib170G0175
- Duzib187G1499
- Duzib205G1797
- Duzib211G0604
- Duzib235G1476
- Duzib248G1117
